Pathway: Virion - Flavivirus and Alphavirus - Danio rerio (zebrafish)
KEGG pathway dre03264
Organism: Danio rerio (zebrafish) (Eukaryotes > Animals > Fishes > Cypriniformes)
The steps and any description are KEGG's general ones. This genome's genes are matched to them by orthology.
Class: Genetic Information Processing > Information processing in viruses

Genes:
tyro3 (30709): TYRO3 protein tyrosine kinase 3 [K05116; EC 2.7.10.1]
phb1 (321346): prohibitin 1 [K17080]
havcr1 (436707): hepatitis A virus cellular receptor 1 [K20413]
mxra8b (556385): matrix remodeling-associated protein 8 [K24402]
mxra8a (562784): matrix remodeling-associated protein 8 [K24402]
